Propanoate metabolism - Caballeronia cordobensis
KEGG pathway bue00640
Organism: Caballeronia cordobensis (Prokaryotes > Bacteria > Betaproteobacteria > Caballeronia)
The steps and any description are KEGG's general ones. This genome's genes are matched to them by orthology.
Class: Metabolism > Carbohydrate metabolism

## Reactions
  Propenoyl-CoA <=> 3-Hydroxypropionyl-CoA. 3-Hydroxypropionyl-CoA <=> Propenoyl-CoA + H2O (R03045, EC 4.2.1.17). Catalysed by enoyl-CoA hydratase: BRPE67_ACDS23810, BRPE67_CCDS03140.
  3-Oxopropanoate => Acetyl-CoA. 3-Oxopropanoate + CoA + NAD+ <=> Acetyl-CoA + CO2 + NADH + H+ (R00705, EC 1.2.1.18, 1.2.1.27). Catalysed by malonate-semialdehyde dehydrogenase (acetylating) / methylmalonate-semialdehyde dehydrogenase: BRPE67_DCDS11910, BRPE67_BCDS09550.
  3-Oxopropanoate => Acetyl-CoA. 3-Oxopropanoate + CoA + NADP+ <=> Acetyl-CoA + CO2 + NADPH + H+ (R00706, EC 1.2.1.18). Catalysed by malonate-semialdehyde dehydrogenase (acetylating) / methylmalonate-semialdehyde dehydrogenase: BRPE67_DCDS11910, BRPE67_BCDS09550.
  (R)-Methylmalonyl-CoA <=> Succinyl-CoA (R00833, EC 5.4.99.2). Catalysed by methylmalonyl-CoA mutase: BRPE67_BCDS03390.
  Oxaloacetate + Propanoyl-CoA <=> 2-Methylcitrate. 2-Methylcitrate + CoA <=> Propanoyl-CoA + Oxaloacetate + H2O (R00931, EC 2.3.3.5). Catalysed by 2-methylcitrate synthase: BRPE67_BCDS15690, BRPE67_BCDS13530.
  2-Methylcitrate => (Z)-But-2-ene-1,2,3-tricarboxylate. 2-Methylcitrate <=> (Z)-But-2-ene-1,2,3-tricarboxylate + H2O (R04424, EC 4.2.1.79). Catalysed by 2-methylcitrate dehydratase: BRPE67_BCDS15710, BRPE67_BCDS13540.
  (Z)-But-2-ene-1,2,3-tricarboxylate <=> (2S,3R)-3-Hydroxybutane-1,2,3-tricarboxylate. (2S,3R)-3-Hydroxybutane-1,2,3-tricarboxylate <=> (Z)-But-2-ene-1,2,3-tricarboxylate + H2O (R04425, EC 4.2.1.99). Catalysed by aconitate hydratase 2 / 2-methylisocitrate dehydratase: BRPE67_CCDS02710.
  (2S,3R)-3-Hydroxybutane-1,2,3-tricarboxylate <=> Succinate. (2S,3R)-3-Hydroxybutane-1,2,3-tricarboxylate <=> Pyruvate + Succinate (R00409, EC 4.1.3.30). Catalysed by methylisocitrate lyase: BRPE67_BCDS13520.
  Propanoyl-CoA <=> Propionyladenylate. Propionyladenylate + CoA <=> AMP + Propanoyl-CoA (R00926, EC 6.2.1.1, 6.2.1.17). Catalysed by acetyl-CoA synthetase: BRPE67_DCDS01770, BRPE67_DCDS07580, acsA (BRPE67_ACDS09430), BRPE67_BCDS14320; propionyl-CoA synthetase: BRPE67_ACDS18630, BRPE67_FCDS01750.
  Propionyladenylate <=> Propanoate. ATP + Propanoate <=> Diphosphate + Propionyladenylate (R01354, EC 6.2.1.1, 6.2.1.17). Catalysed by acetyl-CoA synthetase: BRPE67_DCDS01770, BRPE67_DCDS07580, acsA, BRPE67_BCDS14320; propionyl-CoA synthetase: BRPE67_ACDS18630, BRPE67_FCDS01750.
  Propanoate <=> Propanoyl-CoA. ATP + Propanoate + CoA <=> ADP + Orthophosphate + Propanoyl-CoA (R00920, EC 6.2.1.13). Catalysed by acetate---CoA ligase (ADP-forming): BRPE67_CCDS07580, BRPE67_BCDS04090.
  Propanoyl phosphate <=> Propanoyl-CoA. Propanoyl-CoA + Orthophosphate <=> Propanoyl phosphate + CoA (R00921, EC 2.3.1.8). Catalysed by phosphate acetyltransferase: BRPE67_CCDS00490, BRPE67_DCDS04530.
  Enzyme N6-(dihydrolipoyl)lysine => Enzyme N6-(lipoyl)lysine. Enzyme N6-(dihydrolipoyl)lysine + NAD+ <=> Enzyme N6-(lipoyl)lysine + NADH + H+ (R07618, EC 1.8.1.4). Catalysed by dihydrolipoyl dehydrogenase: BRPE67_DCDS12990, BRPE67_BCDS01730, BRPE67_BCDS09520, BRPE67_ACDS09130, BRPE67_ACDS16630.
  Propanoate <=> Propanoyl-CoA. Acetyl-CoA + Propanoate <=> Acetate + Propanoyl-CoA (R00928, EC 2.8.3.1). Catalysed by propionate CoA-transferase: BRPE67_BCDS07830, BRPE67_DCDS02830, BRPE67_DCDS02870, BRPE67_CCDS12290, BRPE67_CCDS12300.
  Propanoate <=> Propanoyl phosphate. ATP + Propanoate <=> ADP + Propanoyl phosphate (R01353, EC 2.7.2.1). Catalysed by acetate kinase: ackA (BRPE67_DCDS04540).
  Propenoyl-CoA => Propanoyl-CoA. Propanoyl-CoA + NADP+ <=> Propenoyl-CoA + NADPH + H+ (R00919, EC 1.3.1.-). Catalysed by acrylyl-CoA reductase (NADPH): BRPE67_BCDS07460.
  3-Oxopropanoate <=> beta-Alanine. L-Alanine + 3-Oxopropanoate <=> Pyruvate + beta-Alanine (R00907, EC 2.6.1.18). Catalysed by beta-alanine--pyruvate transaminase: BRPE67_BCDS12880.
  beta-Alanine <=> 3-Oxopropanoate. beta-Alanine + 2-Oxoglutarate <=> 3-Oxopropanoate + L-Glutamate (R00908, EC 2.6.1.19). Catalysed by 4-aminobutyrate aminotransferase: BRPE67_BCDS14110.
  Acetyl-CoA => Malonyl-CoA. ATP + Acetyl-CoA + HCO3- <=> ADP + Orthophosphate + Malonyl-CoA (R00742, EC 6.4.1.2). Catalysed by acetyl-CoA carboxylase, biotin carboxylase subunit: BRPE67_ACDS23170; acetyl-CoA carboxylase carboxyl transferase subunit alpha: accA (BRPE67_ACDS17800); acetyl-CoA carboxylase carboxyl transferase subunit beta: accD (BRPE67_BCDS15490); acetyl-CoA carboxylase biotin carboxyl carrier protein: BRPE67_ACDS23160.
  (S)-Methylmalonate semialdehyde => Propanoyl-CoA. (S)-Methylmalonate semialdehyde + CoA + NAD+ <=> Propanoyl-CoA + CO2 + NADH + H+ (R00935, EC 1.2.1.27). Catalysed by malonate-semialdehyde dehydrogenase (acetylating) / methylmalonate-semialdehyde dehydrogenase: BRPE67_DCDS11910, BRPE67_BCDS09550.
  Succinate <=> Succinyl-CoA. ATP + Succinate + CoA <=> ADP + Orthophosphate + Succinyl-CoA (R00405, EC 6.2.1.5). Catalysed by succinyl-CoA synthetase alpha subunit: BRPE67_ACDS04470, BRPE67_BCDS14560; succinyl-CoA synthetase beta subunit: sucC (BRPE67_ACDS04460), sucC (BRPE67_BCDS14550).
  Glycerone phosphate => Methylglyoxal. Glycerone phosphate <=> Methylglyoxal + Orthophosphate (R01016, EC 4.2.3.3). Catalysed by methylglyoxal synthase: mgsA (BRPE67_ACDS08370).
  (S)-Lactate <=> Lactoyl-CoA. Lactoyl-CoA + Propanoate <=> (S)-Lactate + Propanoyl-CoA (R01449, EC 2.8.3.1). Catalysed by propionate CoA-transferase: BRPE67_BCDS07830, BRPE67_DCDS02830, BRPE67_DCDS02870, BRPE67_CCDS12290, BRPE67_CCDS12300.

## Compounds on the reference map, across all species
Acetyl-CoA; Succinate; Thiamin diphosphate; Malonyl-CoA; Succinyl-CoA; beta-Alanine; Propanoyl-CoA; 2-Oxobutanoate; Glycerone phosphate; Propanoate; (S)-Lactate; 3-Oxopropanoate; (S)-Lactaldehyde; Propanal; Acrylic acid; Methylglyoxal; Propane-1,2-diol; (S)-Methylmalonyl-CoA; Propynoate; Lactoyl-CoA; Propenoyl-CoA; 3-Hydroxypropanoate; (R)-Methylmalonyl-CoA; Methylmalonate; 2-Methylcitrate; beta-Alanyl-CoA; Propanoyl phosphate; (Z)-But-2-ene-1,2,3-tricarboxylate; (2S,3R)-3-Hydroxybutane-1,2,3-tricarboxylate; Hydroxyacetone; 3-Hydroxypropionyl-CoA; Propane-1-ol; Propionyladenylate; 2-Hydroxybutanoic acid; 3-Oxopropionyl-CoA; (S)-Methylmalonate semialdehyde; Enzyme N6-(lipoyl)lysine; Enzyme N6-(dihydrolipoyl)lysine; 2-(alpha-Hydroxypropyl)thiamine diphosphate; Enzyme N6-(S-propyldihydrolipoyl)lysine; 2-Methyl-trans-aconitate

## Modules complete in this genome
  Methylcitrate cycle (M00982)

## Related pathways
  Glycolysis / Gluconeogenesis; Citrate cycle (TCA cycle); Glycine, serine and threonine metabolism; Cysteine and methionine metabolism; Valine, leucine and isoleucine degradation; beta-Alanine metabolism; Pyruvate metabolism; C5-Branched dibasic acid metabolism; Pantothenate and CoA biosynthesis
